Thiamine diphosphate biosynthesis in Floricoccus tropicus

Class: Cofactor biosynthesis. Proteins placed by automatic annotation (unreviewed entries).

Member: tRNA uracil 4-sulfurtransferase (EC 2.8.1.4). Genes: thiI (BG261_07395, A0A1E8GKC8)
  [ThiI sulfur-carrier protein]-S-sulfanyl-L-cysteine + a uridine in tRNA + 2 reduced [2Fe-2S]-[ferredoxin] + ATP + H(+) = [ThiI sulfur-carrier protein]-L-cysteine + a 4-thiouridine in tRNA + 2 oxidized [2Fe-2S]-[ferredoxin] + AMP + diphosphate [RHEA:24176]
  [ThiS sulfur-carrier protein]-C-terminal Gly-Gly-AMP + S-sulfanyl-L-cysteinyl-[cysteine desulfurase] + AH2 = [ThiS sulfur-carrier protein]-C-terminal-Gly-aminoethanethioate + L-cysteinyl-[cysteine desulfurase] + A + AMP + 2 H(+) [RHEA:43340]
